Organism: Trochodendron aralioides
Source: MapMan bin assignment (PLAZA 5.0)

Phase (11):
TAR383G0565, TAR381G1547, TAR374G0097, TAR371G0159, TAR383G0155, TAR622G0455, TAR629G1523, TAR623G0306, TAR628G0926, TAR626G0084, TAR626G0878

Transfer phase (13):
TAR636G0452, TAR365G0495, TAR376G0992, TAR633G2407, TAR381G1394, TAR628G0145, TAR374G1167, TAR369G0922, TAR625G0328, TAR636G3245, TAR636G2922, TAR633G0109, TAR381G0703

Export (2):
TAR625G0105, TAR633G0152

MapMan bin: Coenzyme metabolism > iron-sulfur cluster assembly machinery > mitochondrial ISC system
Identifier: 7.11.2
Parent bin: Coenzyme metabolism > iron-sulfur cluster assembly machinery
Child terms with annotated genes: Coenzyme metabolism > iron-sulfur cluster assembly machinery > mitochondrial ISC system > assembly phase (11); Coenzyme metabolism > iron-sulfur cluster assembly machinery > mitochondrial ISC system > transfer phase (13); Coenzyme metabolism > iron-sulfur cluster assembly machinery > mitochondrial ISC system > export machinery (2)
